Mycolic acid biosynthesis in Thermomonospora curvata DSM 43183

Class: Lipid metabolism. Proteins placed by automatic annotation (unreviewed entries).

Member: enoyl-[acyl-carrier-protein] reductase (NADH) (EC 1.3.1.9). Genes: Tcur_2278 (D1A2P6)
  a 2,3-saturated acyl-[ACP] + NAD(+) = a (2E)-enoyl-[ACP] + NADH + H(+) [RHEA:10240]
